Protein ubiquitination in Clavispora lusitaniae ATCC 42720

Class: Protein modification. Proteins placed by automatic annotation (unreviewed entries).

Other members. Genes: CLUG_00213 (C4XW90), CLUG_00621 (C4XXE8), CLUG_01185 (C4XZ12), CLUG_01571 (C4Y039), CLUG_01961 (C4Y179), CLUG_02097 (C4Y1L5), CLUG_02418 (C4Y446), CLUG_03415 (C4Y5I1), CLUG_03785 (C4Y6K2), CLUG_03914 (C4Y6Y0), CLUG_03989 (C4Y755), CLUG_04188 (C4Y7L0), CLUG_04212 (C4Y7N4), CLUG_04988 (C4YA50), CLUG_04989 (C4YA51), CLUG_05863 (C4YC46)
